A KEGG organism pathway
Organism: Segniliparus rotundus (Prokaryotes > Bacteria > Actinomycetota > Segniliparus)
Projected from a reference pathway through KEGG orthologs, so not all of it need apply to this organism.

## Genes
- Srot_1251: transcription-repair coupling factor [K03723; EC 5.6.2.4]
- Srot_1879: excinuclease ABC, [K03701]
- Srot_0669: excinuclease ABC, [K03702]
- Srot_0611: excinuclease ABC, [K03703]

The pathway described above: Nucleotide excision repair - Segniliparus rotundus
KEGG pathway srt03420
Class: Genetic Information Processing > Replication and repair

Nucleotide excision repair (NER) is a mechanism to recognize and repair bulky DNA damage caused by compounds, environmental carcinogens, and exposure to UV-light. In humans hereditary defects in the NER pathway are linked to at least three diseases: xeroderma pigmentosum (XP), Cockayne syndrome (CS), and trichothiodystrophy (TTD). The repair of damaged DNA involves at least 30 polypeptides within two different sub-pathways of NER known as transcription-coupled repair (TCR-NER) and global genome repair (GGR-NER). TCR refers to the expedited repair of lesions located in the actively transcribed strand of genes by RNA polymerase II (RNAP II). In GGR-NER the first step of damage recognition involves XPC-hHR23B complex together with XPE complex (in prokaryotes, uvrAB complex). The following steps of GGR-NER and TCR-NER are similar.
